Organism: Drosophila melanogaster

Ligands in cell-cell communication lists:
kuz: listed by FlyPhoneDB2; other; moderate rank; prediction

Receptor: Tsp39D